Ectoine biosynthesis in Nitrosococcus halophilus Nc 4

Class: Amine and polyamine biosynthesis. Proteins placed by automatic annotation (unreviewed entries).

Sub-pathway: L-ectoine from L-aspartate 4-semialdehyde
Step 1 of 3: diaminobutyrate--2-oxoglutarate transaminase (EC 2.6.1.76). Genes: Nhal_2707 (D5BX99)
  L-2,4-diaminobutanoate + 2-oxoglutarate = L-aspartate 4-semialdehyde + L-glutamate [RHEA:11160]
Step 2 of 3: diaminobutyrate acetyltransferase (EC 2.3.1.178). Genes: ectA (Nhal_2708, D5BXA0)
  L-2,4-diaminobutanoate + acetyl-CoA = (2S)-4-acetamido-2-aminobutanoate + CoA + H(+) [RHEA:16901]
Step 3 of 3: ectoine synthase (EC 4.2.1.108). Genes: ectC (Nhal_1975, D5C3W1)
  (2S)-4-acetamido-2-aminobutanoate = L-ectoine + H2O [RHEA:17281]
